Protein glycosylation in Pyrrhoderma noxium

Class: Protein modification. Proteins placed by automatic annotation (unreviewed entries).

Member: UDP-N-acetylglucosamine--dolichyl-phosphate N-acetylglucosaminephosphotransferase (EC 2.7.8.15). Genes: PNOK_0756500 (A0A286UD08)
  a di-trans,poly-cis-dolichyl phosphate + UDP-N-acetyl-alpha-D-glucosamine = an N-acetyl-alpha-D-glucosaminyl-diphospho-di-trans,poly-cis-dolichol + UMP [RHEA:13289]
Member: dolichyldiphosphatase (EC 3.6.1.43). Genes: PNOK_0472800 (A0A286UJZ2)
  a di-trans,poly-cis-dolichyl diphosphate + H2O = a di-trans,poly-cis-dolichyl phosphate + phosphate + H(+) [RHEA:14385]
Member: dolichyl-phosphate-mannose--protein mannosyltransferase (EC 2.4.1.109). Genes: PNOK_0460300 (A0A286UJI1), PNOK_0076800 (A0A286UVR2)
  a di-trans,poly-cis-dolichyl beta-D-mannosyl phosphate + L-seryl-[protein] = 3-O-(alpha-D-mannosyl)-L-seryl-[protein] + a di-trans,poly-cis-dolichyl phosphate + H(+) [RHEA:17377]
  a di-trans,poly-cis-dolichyl beta-D-mannosyl phosphate + L-threonyl-[protein] = 3-O-(alpha-D-mannosyl)-L-threonyl-[protein] + a di-trans,poly-cis-dolichyl phosphate + H(+) [RHEA:53396]
Member: dolichyl-phosphate beta-D-mannosyltransferase (EC 2.4.1.83). Genes: PNOK_0522600 (A0A286UFW7)
  a di-trans,poly-cis-dolichyl phosphate + GDP-alpha-D-mannose = a di-trans,poly-cis-dolichyl beta-D-mannosyl phosphate + GDP [RHEA:21184]
Member: dolichyl-diphosphooligosaccharide--protein glycotransferase (EC 2.4.99.18). Genes: PNOK_0469500 (A0A286UJG8)
  a di-trans,poly-cis-dolichyl diphosphooligosaccharide + L-asparaginyl-[protein] = N(4)-(oligosaccharide-(1->4)-N-acetyl-beta-D-glucosaminyl-(1->4)-N-acetyl-beta-D-glucosaminyl)-L-asparaginyl-[protein] + a di-trans,poly-cis-dolichyl diphosphate + H(+) [RHEA:22980]
Member: GDP-Man:Man2GlcNAc2-PP-dolichol alpha-1,6-mannosyltransferase (EC 2.4.1.257); GDP-Man:Man1GlcNAc2-PP-dolichol alpha-1,3-mannosyltransferase (EC 2.4.1.132). Genes: PNOK_0046900 (A0A286UV02)
  an alpha-D-Man-(1->3)-beta-D-Man-(1->4)-beta-D-GlcNAc-(1->4)-alpha-D-GlcNAc-diphospho-di-trans,poly-cis-dolichol + GDP-alpha-D-mannose = an alpha-D-Man-(1->3)-[alpha-D-Man-(1->6)]-beta-D-Man-(1->4)-beta-D-GlcNAc-(1->4)-alpha-D-GlcNAc-diphospho-di-trans,poly-cis-dolichol + GDP + H(+) [RHEA:29519]
  a beta-D-Man-(1->4)-beta-D-GlcNAc-(1->4)-alpha-D-GlcNAc-diphospho-di-trans,poly-cis-dolichol + GDP-alpha-D-mannose = an alpha-D-Man-(1->3)-beta-D-Man-(1->4)-beta-D-GlcNAc-(1->4)-alpha-D-GlcNAc-diphospho-di-trans,poly-cis-dolichol + GDP + H(+) [RHEA:29515]
Member: dolichyl-P-Man:Man5GlcNAc2-PP-dolichol alpha-1,3-mannosyltransferase (EC 2.4.1.258). Genes: PNOK_0072800 (A0A286UVL9)
  an alpha-D-Man-(1->2)-alpha-D-Man-(1->2)-alpha-D-Man-(1->3)-[alpha-D-Man-(1->6)]-beta-D-Man-(1->4)-beta-D-GlcNAc-(1->4)-alpha-D-GlcNAc-diphospho-di-trans,poly-cis-dolichol + a di-trans,poly-cis-dolichyl beta-D-mannosyl phosphate = an alpha-D-Man-(1->2)-alpha-D-Man-(1->2)-alpha-D-Man-(1->3)-[alpha-D-Man-(1->3)-alpha-D-Man-(1->6)]-beta-D-Man-(1->4)-beta-D-GlcNAc-(1->4)-alpha-D-GlcNAc-diphospho-di-trans,poly-cis-dolichol + a di-trans,poly-cis-dolichyl phosphate + H(+) [RHEA:29527]
Member: dolichyl-P-Man:Man7GlcNAc2-PP-dolichol alpha-1,6-mannosyltransferase (EC 2.4.1.260). Genes: PNOK_0792500 (A0A286U9R2)
  an alpha-D-Man-(1->2)-alpha-D-Man-(1->2)-alpha-D-Man-(1->3)-[alpha-D-Man-(1->2)-alpha-D-Man-(1->3)-alpha-D-Man-(1->6)]-beta-D-Man-(1->4)-beta-D-GlcNAc-(1->4)-alpha-D-GlcNAc-diphospho-di-trans,poly-cis-dolichol + a di-trans,poly-cis-dolichyl beta-D-mannosyl phosphate = an alpha-D-Man-(1->2)-alpha-D-Man-(1->2)-alpha-D-Man-(1->3)-[alpha-D-Man-(1->2)-alpha-D-Man-(1->3)-[alpha-D-Man-(1->6)]-alpha-D-Man-(1->6)]-beta-D-Man-(1->4)-beta-D-GlcNAc-(1->4)-alpha-D-GlcNAc-diphospho-di-trans,poly-cis-dolichol + a di-trans,poly-cis-dolichyl phosphate + H(+) [RHEA:29535]
Member: dolichyl-P-Glc:Glc1Man9GlcNAc2-PP-dolichol alpha-1,3-glucosyltransferase (EC 2.4.1.265). Genes: PNOK_0382100 (A0A286UNV8)
  an alpha-D-Glc-(1->3)-alpha-D-Man-(1->2)-alpha-D-Man-(1->2)-alpha-D-Man-(1->3)-[alpha-D-Man-(1->2)-alpha-D-Man-(1->3)-[alpha-D-Man-(1->2)-alpha-D-Man-(1->6)]-alpha-D-Man-(1->6)]-beta-D-Man-(1->4)-beta-D-GlcNAc-(1->4)-alpha-D-GlcNAc-diphospho-di-trans,poly-cis-dolichol + a di-trans,poly-cis-dolichyl beta-D-glucosyl phosphate = an alpha-D-Glc-(1->3)-alpha-D-Glc-(1->3)-alpha-D-Man-(1->2)-alpha-D-Man-(1->2)-alpha-D-Man-(1->3)-[alpha-D-Man-(1->2)-alpha-D-Man-(1->3)-[alpha-D-Man-(1->2)-alpha-D-Man-(1->6)]-alpha-D-Man-(1->6)]-beta-D-Man-(1->4)-beta-D-GlcNAc-(1->4)-alpha-D-GlcNAc-diphospho-di-trans,poly-cis-dolichol + a di-trans,poly-cis-dolichyl phosphate + H(+) [RHEA:31307]
Member: ditrans,polycis-polyprenyl diphosphate synthase [(2E,6E)-farnesyl diphosphate specific] (EC 2.5.1.87). Genes: PNOK_0190200 (A0A286UR45)
  n isopentenyl diphosphate + (2E,6E)-farnesyl diphosphate = a di-trans,poly-cis-polyprenyl diphosphate + n diphosphate [RHEA:53008]
Member: dolichyl-phosphate-mannose--protein mannosyltransferase (EC 2.4.1.109). Genes: PNOK_0323600 (A0A286UM39)
  a di-trans,poly-cis-dolichyl beta-D-mannosyl phosphate + L-threonyl-[protein] = 3-O-(alpha-D-mannosyl)-L-threonyl-[protein] + a di-trans,poly-cis-dolichyl phosphate + H(+) [RHEA:53396]
  a di-trans,poly-cis-dolichyl beta-D-mannosyl phosphate + L-seryl-[protein] = 3-O-(alpha-D-mannosyl)-L-seryl-[protein] + a di-trans,poly-cis-dolichyl phosphate + H(+) [RHEA:17377]
Other members. Genes: PNOK_0906200 (A0A286U6V2), PNOK_0923500 (A0A286U7A7), PNOK_0698200 (A0A286UBH3), PNOK_0375400 (A0A286UND7), PNOK_0391900 (A0A286UNZ7), PNOK_0267100 (A0A286UT34), PNOK_0284700 (A0A286UTG0), PNOK_0031800 (A0A286UUG5), PNOK_0052000 (A0A286UVB9)
